Organism: Vitreoscilla filiformis. Proteins placed by automatic annotation (unreviewed entries).

Sub-pathway: D-glycero-alpha-D-manno-heptose 7-phosphate and D-glycero-beta-D-manno-heptose 7-phosphate from sedoheptulose 7-phosphate
Step 1 of 1: D-sedoheptulose-7-phosphate isomerase (EC 5.3.1.28). Genes: gmhA (VITFI_CDS2398, A0A221KGN2)
  2 D-sedoheptulose 7-phosphate = D-glycero-alpha-D-manno-heptose 7-phosphate + D-glycero-beta-D-manno-heptose 7-phosphate [RHEA:27489]

Pathway: D-glycero-D-manno-heptose 7-phosphate biosynthesis (carbohydrate biosynthesis) in Vitreoscilla filiformis.
